AGORA2 Akkermansia muciniphila YL44: Urea cycle
Organism: Akkermansia muciniphila YL44
6 reactions and 4 genes.

1. N-acetylglutamate synthase (ACGS), EC 2.3.1.1
   Acetyl-CoA + L-glutamate -> N-acetyl-L-glutamate(2-) + Coenzyme A + proton  (cytosol)
   Genes: Akkermansia_muciniphila_YL44__.RAST.CDS.1549 or Akkermansia_muciniphila_YL44__.RAST.CDS.635
   MetaNetX MNXR30582

2. N-acetyl-g-glutamyl-phosphate reductase (AGPR), EC 1.2.1.38
   2-acetamido-5-oxopentanoate + Nicotinamide adenine dinucleotide phosphate + hydrogenphosphate <-> N-acetyl-L-gamma-glutamyl phosphate(3-) + proton + Nicotinamide adenine dinucleotide phosphate - reduced  (cytosol)
   Genes: Akkermansia_muciniphila_YL44__.RAST.CDS.634
   MetaNetX MNXR571

3. L-Glutamate 5-Semialdehyde Dehydratase (Spontaneous) (G5SADs)
   L-Glutamate 5-semialdehyde -> 1-Pyrroline-5-carboxylate + Water + proton  (cytosol)
   Rhea 28237; KEGG R03314; MetaNetX MNXR99897

4. ornithine carbamoyltransferase (OCBT), EC 2.1.3.3
   Carbamoyl phosphate + Ornithine <-> L-citrulline + proton + hydrogenphosphate  (cytosol)
   Genes: Akkermansia_muciniphila_YL44__.RAST.CDS.1039
   MetaNetX MNXR51003

5. Ornithine Decarboxylase (ORNDC), EC 4.1.1.17
   proton + Ornithine -> Carbon dioxide + Putrescine  (cytosol)
   Rhea 22967; KEGG R00670; MetaNetX MNXR102209

6. Spermidine Synthase (SPMS), EC 2.5.1.16
   S-Adenosylmethioninamine + Putrescine -> 5-Methylthioadenosine + proton + Spermidine  (cytosol)
   KEGG R01920; MetaNetX MNXR95860

Genes: Akkermansia_muciniphila_YL44__.RAST.CDS.1549, Akkermansia_muciniphila_YL44__.RAST.CDS.635, Akkermansia_muciniphila_YL44__.RAST.CDS.634, Akkermansia_muciniphila_YL44__.RAST.CDS.1039